Organism: Populus trichocarpa
Source: MapMan bin assignment (PLAZA 5.0)

Subgroup 1 (2):
LOC7469680, Potri.001G285500

Subgroup 2 (3):
LOC18099533, LOC7454891, LOC7480098

Nucleotide exchange factor (2):
- LOC7471863 (grpE protein homolog 2, mitochondrial)
- LOC7474841 (grpE protein homolog 2, mitochondrial)

MapMan bin: Protein homeostasis > protein quality control > mitochondrial Hsp70 chaperone system
Identifier: 19.1.3
Parent bin: Protein homeostasis > protein quality control
Child terms with annotated genes: Protein homeostasis > protein quality control > mitochondrial Hsp70 chaperone system > chaperone (mtHsc70) (2); Protein homeostasis > protein quality control > mitochondrial Hsp70 chaperone system > co-chaperone (Hsp40) (3); Protein homeostasis > protein quality control > mitochondrial Hsp70 chaperone system > nucleotide exchange factor (MGE) (2)
